# Cytoskeleton organisation > actin and tubulin folding > CCT chaperonin folding complex > subunit eta (CCT7)

Organism: Vanilla planifolia
Source: MapMan bin assignment (PLAZA 5.0)

Genes assigned to this bin (1):
- HPP92_007029

Identifier: 20.3.1.7
Parent bin: Cytoskeleton organisation > actin and tubulin folding > CCT chaperonin folding complex
